Organism: Cucumis sativus
Source: CucumberCyc enzyme list, placed on PMN pathways by enzyme name (computationally predicted pathway/genome database)

Steps:
1. pyridoxine 5'-phosphate + H2O => pyridoxine + phosphate (EC 3.1.3.74; location: periplasm (sensu Gram-negative Bacteria))
   no enzyme is linked to this step in the database
   follows step 2
2. ATP + pyridoxine => H+ + ADP + pyridoxine 5'-phosphate (EC 2.7.1.35)
   no enzyme is linked to this step in the database
   follows step 3, 4
3. dioxygen + pyridoxine 5'-phosphate => hydrogen peroxide + pyridoxal 5'-phosphate (EC 1.4.3.5)
   enzyme: pyridoxine 5'-phosphate oxidase, encoded by Cucsa.311770, Cucsa.259350
   follows step 4, 5
4. H+ + NADPH + pyridoxal <=> NADP+ + pyridoxine (EC 1.1.1.65)
   enzyme: pyridoxine 4-dehydrogenase, encoded by Cucsa.202370, Cucsa.058720, Cucsa.058730
   follows step 5
5. pyridoxal + ATP => pyridoxal 5'-phosphate + H+ + ADP (EC 2.7.1.35)
   enzyme: pyridoxal kinase, encoded by Cucsa.012730
   follows step 9, 3
6. pyridoxamine 5'-phosphate + H2O => pyridoxamine + phosphate (EC 3.1.3.74)
   no enzyme is linked to this step in the database
   follows step 8, 7
7. ATP + pyridoxamine => H+ + ADP + pyridoxamine 5'-phosphate (EC 2.7.1.35)
   no enzyme is linked to this step in the database
   follows step 8
8. dioxygen + H2O + pyridoxamine 5'-phosphate => ammonium + hydrogen peroxide + pyridoxal 5'-phosphate (EC 1.4.3.5)
   enzyme: pyridoxamine 5'-phosphate oxidase, encoded by Cucsa.311770, Cucsa.259350
   follows step 6
9. pyridoxal 5'-phosphate + H2O => pyridoxal + phosphate (EC 3.1.3.74; location: periplasm (sensu Gram-negative Bacteria), cytosol)
   enzyme: pyridoxal phosphatase, encoded by Cucsa.117740, Cucsa.117750, Cucsa.117760, Cucsa.327640, Cucsa.066280, Cucsa.374250, Cucsa.175510, Cucsa.185520
   follows step 5, 3

Genes (14): Cucsa.311770, Cucsa.259350, Cucsa.202370, Cucsa.058720, Cucsa.058730, Cucsa.012730, Cucsa.117740, Cucsa.117750, Cucsa.117760, Cucsa.327640, Cucsa.066280, Cucsa.374250, Cucsa.175510, Cucsa.185520

This is the pathway pyridoxal 5'-phosphate salvage II (plants)

Identifier: PWY-7204
Synonyms: vitamin B6 salvage (plants)
Pathway class: Vitamin B6 Biosynthesis
Evidence in the reference record: computational

Summary (from the reference record of this pathway):
Vitamin B6 is a group term for pyridoxal (PL), pyridoxine (PN), pyridoxamine (PM) and their 5'-phosphorylated derivatives pyridoxal 5'-phosphate (PLP), pyridoxine 5'-phosphate (PNP) and pyridoxamine 5'-phosphate (PMP) which are also referred to as vitamers. Plants, fungi and bacteria possess the biosynthetic capability to produce vitamin B6 via a de novo PLP biosynthesis [PMID 17822383] however auxotrophic organisms such as mammalians require the external uptake of the non-phosphorylated vitamers which are then being converted to PLP in the intracellular vitamin B6 salvage pathway [PMID 15483325]. Pyridoxal 5'-phosphate is considered the active form of vitamin B6 and is involved as essential cofactor in amino acid biosynthetic pathways [PMID 7840669] [PMID 11402193] [PMID 11344332] and a diversity of other enzymatic reactions [PMID 17512961] [PMID 19145213]. In plants, PLP is known as cofactor of various key enzymes which play a role in ethylene biosynthesis [PMID 10557240], chlorophyll and tetrapyrrole synthesis [PMID 12767809], de novo sphingolipid biosynthesis [PMID 11171191] and carbohydrate metabolism [PMID 6778873]. Moreover, vitamers have been shown to have antioxidant properties impeding the formation of reactive oxygen species (ROS) and are considered to be involved in stress response pathways [PMID 10687384] [PMID 17227548] [PMID 19903353] [PMID 19145213]. The vitamin B6 salvage pathway for plants is very similar to the bacterial variant (see pyridoxal 5'-phosphate salvage I). Three enzymes from plants catalyzing main reactions in the salvage pathway have been characterized so far. The non-phophorylated vitamers PL, PN, and PM are phosphorylated to PLP, PNP, and PMP through pyridoxal kinase(s). So far the phosphorylation of pyridoxal to pyridoxal 5'-phosphate has been demonstrated in wheat and Arabidopsis. Although not tested as substrates in these experiments it is expected that the pyridoxal kinase works likewise with pyridoxine and pyridoxamine [PMID 12244454] [PMID 15499907]. The reverse reactions catalyzed by phosphatases have been suggested based on homologues of microbial and animal genes that exist in plant genomes but no enzymes have been reported yet. The formed phosphorylated vitamers, i.e. pyridoxine 5'-phosphate and pyridoxamine 5'-phosphate are converted to pyridoxal 5'-phosphate by the catalytic action of pyridoxine/pyrimidine 5'-phosphate oxidases [PMID 17224143] [PMID 7138019]. In addition, a pyridoxal reductase from Arabidopsis has been purified that catalyzes the NADPH-dependent reduction of pyridoxal to pyridoxine [PMID 21533842]. Hence, it appears that plants, with the vitamin B6 salvage pathway, maintain pools of the various vitamers and possess the ability to generate and recycle non-phosphorylated and phosphorylated forms which upon demand generate the active vitamin B6 pyridoxal 5'-phosphate.
